Pathway: Glycosphingolipid biosynthesis - globo and isoglobo series - Zeus faber (John dory)
KEGG pathway zfa00603
Organism: Zeus faber (John dory) (Eukaryotes > Animals > Fishes > Zeiformes)
Derived from the reference map by orthology, which does not show that the pathway is active here.
Only part of this genome's gene assignments is listed here.
Class: Metabolism > Glycan biosynthesis and metabolism

Reactions:
Globotriaosylceramide => Lactosylceramide. H2O + Globotriaosylceramide <=> D-Galactose + Lactosylceramide (R05961, EC 3.2.1.22). Catalysed by alpha-galactosidase: gla (307235845).
